CTP biosynthesis via de novo pathway in Penicillium oxalicum 114-2

Class: Pyrimidine metabolism. Proteins placed by automatic annotation (unreviewed entries).

Sub-pathway: CTP from UDP
Step 2 of 2: CTP synthase (glutamine hydrolyzing) (EC 6.3.4.2). Genes: PDE_02217 (S7ZAM5)
  UTP + L-glutamine + ATP + H2O = CTP + L-glutamate + ADP + phosphate + 2 H(+) [RHEA:26426]
